# RNA processing > RNA modification > tRNA methylation > tRNA guanosine-methyltransferase (TRM5)

Organism: Lactuca sativa
Source: MapMan bin assignment (PLAZA 5.0)

Genes assigned to this bin (2):
- Lsat_1_v5_gn_5_99861
- Lsat_1_v5_gn_7_105861

Identifier: 16.5.7.10
Parent bin: RNA processing > RNA modification > tRNA methylation
